A KEGG organism pathway
Organism: Ponticoccus alexandrii (Prokaryotes > Bacteria > Alphaproteobacteria > Ponticoccus)
The steps and any description are KEGG's general ones. This genome's genes are matched to them by orthology.

Reactions
Homogentisate => 4-Maleylacetoacetate. Homogentisate + Oxygen <=> 4-Maleylacetoacetate (R02519, EC 1.13.11.5). Catalysed by homogentisate 1,2-dioxygenase: GQA70_21330.
4-Maleylacetoacetate <=> 4-Fumarylacetoacetate (R03181, EC 5.2.1.2). Catalysed by maleylacetoacetate isomerase: maiA (GQA70_21305).
4-Fumarylacetoacetate => Fumarate + Acetoacetate. Acetoacetate + Fumarate <=> 4-Fumarylacetoacetate + H2O (R01364, EC 3.7.1.2). Catalysed by fumarylacetoacetase: fahA (GQA70_21325).
Lactoyl-CoA => (S)-Lactate. Lactoyl-CoA + Acetate <=> (S)-Lactate + Acetyl-CoA (R05508, EC 2.8.3.1). Catalysed by propionate CoA-transferase: GQA70_05280.
Acrylamide => Acrylic acid. Acrylic acid + Ammonia <=> Acrylamide + H2O (R05551, EC 3.5.1.4). Catalysed by amidase: GQA70_17165.
3-Vinylcatechol => 2-Hydroxy-6-oxoocta-2,4,7-trienoate. 3-Vinylcatechol + Oxygen <=> 2-Hydroxy-6-oxoocta-2,4,7-trienoate (R05404, EC 1.13.11.2). Catalysed by catechol 2,3-dioxygenase: GQA70_15510; catechol 2,3-dioxygenase: GQA70_02975.
Phenylacetaldehyde => Phenylacetic acid. Phenylacetaldehyde + NAD+ + H2O <=> Phenylacetic acid + NADH + H+ (R02536, EC 1.2.1.39). Catalysed by phenylacetaldehyde dehydrogenase: GQA70_19650.
2-Phenylacetamide => Phenylacetic acid. 2-Phenylacetamide + H2O <=> Phenylacetic acid + Ammonia (R02540, EC 3.5.1.4). Catalysed by amidase: GQA70_17165.

Name of this pathway: Styrene degradation - Ponticoccus alexandrii
KEGG pathway palx00643
Class: Metabolism > Xenobiotics biodegradation and metabolism
